Gluconeogenesis in Terfezia boudieri ATCC MYA-4762

Class: Carbohydrate biosynthesis. Proteins placed by automatic annotation (unreviewed entries).

Member: triose-phosphate isomerase (EC 5.3.1.1). Genes: L211DRAFT_839209 (A0A3N4LIX3)
  D-glyceraldehyde 3-phosphate = dihydroxyacetone phosphate [RHEA:18585]
Member: phosphoenolpyruvate carboxykinase (ATP) (EC 4.1.1.49). Genes: L211DRAFT_837449 (A0A3N4LNP3)
  oxaloacetate + ATP = phosphoenolpyruvate + ADP + CO2 [RHEA:18617]
Member: pyruvate carboxylase (EC 6.4.1.1). Genes: L211DRAFT_779512 (A0A3N4LWY4)
  hydrogencarbonate + pyruvate + ATP = oxaloacetate + ADP + phosphate + H(+) [RHEA:20844]
